Urate degradation in Chelatococcus composti

Class: Purine metabolism. Proteins placed by automatic annotation (unreviewed entries).

Other members. Genes: HNQ73_000967 (A0A841KDJ4)
